Organism: Aquilegia oxysepala
Source: MapMan bin assignment (PLAZA 5.0)

Genes assigned to this bin (1):
- Aqoxy7G00327

MapMan bin: RNA processing > RNA 3'-end processing > mRNA polyadenylation > Cleavage and Polyadenylation Specificity Factor (CPSF) complex > component CPSF100/Ydh1
Identifier: 16.3.1.2.2
Parent bin: RNA processing > RNA 3'-end processing > mRNA polyadenylation > Cleavage and Polyadenylation Specificity Factor (CPSF) complex
